Organism: Homo sapiens
Evidence: text mining, prediction, high-throughput screens or automatic expansion of pathway diagrams; not curated as such by hand

Text-mined or predicted regulation:
1. MAPK3 (Mitogen-activated protein kinase 3) acts on [this gene product] [NetworKIN, Sparser; PMID 17570479, 33030403]
2. ATM (Serine-protein kinase ATM) acts on [this gene product] [NetworKIN; PMID 17570479]
3. GSK3B (Glycogen synthase kinase-3 beta) acts on [this gene product] [NetworKIN; PMID 17570479]
4. INS (Insulin) acts on [this gene product] [Sparser; PMID 18808171]
5. MAPK8 (Mitogen-activated protein kinase 8) acts on [this gene product] [NetworKIN; PMID 17570479]
6. PRKDC (DNA-dependent protein kinase catalytic subunit) acts on [this gene product] [NetworKIN; PMID 17570479]
7. RPS6KA3 (Ribosomal protein S6 kinase alpha-3) acts on [this gene product] [NetworKIN; PMID 17570479]
8. SP3 (Transcription factor Sp3) induces transcription of [this gene product] [ExTRI; PMID 11432740, 15219855]
9. FOSB+JUN complex induces transcription of [this gene product] [ExTRI; PMID 11432740]
10. FOSB+JUNB complex induces transcription of [this gene product] [ExTRI; PMID 11432740]
11. FOSB+JUND complex induces transcription of [this gene product] [ExTRI; PMID 11432740]
12. FOSL1+JUN complex induces transcription of [this gene product] [ExTRI; PMID 11432740]
13. FOSL1+JUNB complex induces transcription of [this gene product] [ExTRI; PMID 11432740]
14. FOSL1+JUND complex induces transcription of [this gene product] [ExTRI; PMID 11432740]
15. FOSL2+JUN complex induces transcription of [this gene product] [ExTRI; PMID 11432740]
16. FOSL2+JUNB complex induces transcription of [this gene product] [ExTRI; PMID 11432740]
17. FOSL2+JUND complex induces transcription of [this gene product] [ExTRI; PMID 11432740]
18. FOS+JUN complex induces transcription of [this gene product] [ExTRI; PMID 11432740]
19. FOS+JUNB complex induces transcription of [this gene product] [ExTRI; PMID 11432740]
20. FOS+JUND complex induces transcription of [this gene product] [ExTRI; PMID 11432740]
21. JUN complex induces transcription of [this gene product] [ExTRI; PMID 11432740]
22. JUNB complex induces transcription of [this gene product] [ExTRI; PMID 11432740]
23. JUNB+JUND complex induces transcription of [this gene product] [ExTRI; PMID 11432740]
24. JUND complex induces transcription of [this gene product] [ExTRI; PMID 11432740]
25. JUN+JUNB complex induces transcription of [this gene product] [ExTRI; PMID 11432740]
26. JUN+JUND complex induces transcription of [this gene product] [ExTRI; PMID 11432740]
27. NFAT5 (Nuclear factor of activated T-cells 5) induces transcription of [this gene product] [ExTRI; PMID 18028879]
28. SP1 (Transcription factor Sp1) induces transcription of [this gene product] [ExTRI, ReMap, DoRothEA confidence D; PMID 15219855]
29. Transcription factors without a cited paper, each regulates transcription of [this gene product]: ARID2, ARID3A, ATF1, ATF2, ATF3, ATF7, BACH1, BATF, BCL11A, BHLHE40, CEBPD, CREB1, CREB3, CREB3L1, CREM, CTCFL, CUX1, E2F1, E2F4, E2F6, E2F7, EBF1, ELF1, ELF3, ESRRA, ETV4, FLI1, FOXJ2, FOXK2, FOXM1, FOXP2, GABPA, GFI1B, GRHL2, GTF2B, HBP1, HMGN3, HNF4G, HSF1, IKZF1, IRF1, IRF2, IRF4, KDM5B, KLF1, KLF13, KLF4, KLF5, KLF9, LYL1, MAF, MAFF, MAZ, MBD3, MNT, MYNN, MYOD1, NEUROD1, NFE2, NFE2L2, NFKB2, NFYA, NR1H2, NR2F1, NR2F2, NR2F6, NR3C1, NR5A2, NRF1, PAX5, PBX2, PBX3, PKNOX1, POU2F2, POU5F1, PPARG, PRDM14, PROX1, RELA, REST, RFX1, RUNX1, RXRA, SIX5, SMAD1, SMAD3, SMAD5, SNAI2, SOX13, SOX6, SOX9, SP4, SREBF1, SREBF2, STAT5A, STAT5B, TBP, TCF12, TCF7L2, TEAD1, TEAD4, TFAP2A, TFAP4, THAP1, TP63, TWIST1, USF1, VDR, YY1, ZBTB33, ZC3H8, ZEB1, ZFX, ZHX1, ZHX2, ZKSCAN1, ZNF175, ZNF24, ZNF318, ZNF384, ZNF740 [ReMap, DoRothEA confidence D]; CEBPA, ESR1, FOXA1, FOXP1, GATA2, GATA3, SPI1, TAL1 [PAZAR, DoRothEA confidence D]; CTCF, EGR1, ETS1, HNF4A, MITF, STAT1, TFAP2C, ZNF263 [PAZAR, ReMap, DoRothEA confidence B]; FOS [ENCODE-proximal, PAZAR, ReMap, DoRothEA confidence B]; FOSL1, JUND [ARACNe-GTEx, ENCODE-proximal, HOCOMOCO, ReMap, DoRothEA confidence B]; FOSL2 [ENCODE-proximal, HOCOMOCO, JASPAR, ReMap, DoRothEA confidence C]; JUN [ENCODE-proximal, HOCOMOCO, ReMap, DoRothEA confidence C]; JUNB, MEF2A, MEF2C [HOCOMOCO, JASPAR, ReMap, DoRothEA confidence C]; KLF6, NFKB1, RELB, SRF, ZBTB7A [ARACNe-GTEx, ReMap, DoRothEA confidence C]; MAX, MYCN, NFIC, RFX5, TCF3, THAP11, ZNF143 [HOCOMOCO, ReMap, DoRothEA confidence C]; MXI1 [JASPAR, ReMap, DoRothEA confidence C]; RARA [ARACNe-GTEx, HOCOMOCO, ReMap, DoRothEA confidence B]; SMARCA4, SMARCB1, SMARCC1, TAF1 [ENCODE-proximal]; STAT3 [ENCODE-proximal, ReMap, DoRothEA confidence D]
30. Phosphorylation at Ser5 by PRKDC [KEA; PMID 17570479]
31. Phosphorylation at Thr19 by MAPK8 [KEA; PMID 17570479]
32. Phosphorylation at Ser22 by MAPK3 [KEA, Sparser; PMID 17570479, 33030403]; MAPK1 [Sparser; PMID 33030403]; MAPK8 [KEA; PMID 17570479]
33. Phosphorylation at Ser390 by GSK3B [KEA; PMID 17570479]
34. Phosphorylation at Ser404 by INS [Sparser; PMID 18808171]; RPS6KA3 [KEA; PMID 17570479]
35. Phosphorylation at Ser407 by ATM [KEA; PMID 17570479]; PRKDC [KEA; PMID 17570479]
36. Phosphorylation at Thr409 by PRKCB [KEA; PMID 17570479]; PRKDC [KEA; PMID 17570479]
37. Phosphorylation at Ser423 by PRKCB [KEA; PMID 17570479]
38. Phosphorylation at Ser458 by AKT1 [Sparser; PMID 20980393, 23090008]
39. Phosphorylation at Ser525 by PRKCB [KEA; PMID 17570479]

Target: LMNA
Identifier: P02545
Protein name: Prelamin-A/C